Organism: Eikenella corrodens ATCC 23834
Category: Metabolite Pathway / Metabolic
Propagated by homology from SMP0002069

Summary:
The degradation of propanoyl-CoA starts with propanoyl-CoA undergoing a decarboxylase reaction by reacting with hydrogen carbonate and ATP resulting in the release of a phosphate, an ADP, a hydrogen ion and an S-methylmalonyl-CoA. This compound in turn reacts through an epimerase reaction resulting in the release of a R-methylmalonyl-CoA. This compound in turn can undergo a reversible reaction through a methylmalonyl-CoA mutase resulting in the release of a succinyl-CoA. This compound can be converted back to R-methylmalonyl-CoA through a methylmalonyl-CoA mutase. Methylmalonyl-CoA can then be converted into propanoyl-CoA through a methylmalonyl CoA decarboxylase . This compound in turn reacts with a succinate through a propionyl-CoA succinate CoA transferase resulting in the release of a propanoate and a succinyl-CoA.

Proteins:
O-succinylhomoserine sulfhydrylase; 8-amino-7-oxononanoate synthase

Genes in the diagram:
metZ, EIKCOROL_02434, EIKCOROL_02384

Compounds and other labels in the diagram:
Adenosine diphosphate; Adenosine triphosphate; Adenosylcobalamin; Carbon dioxide; Hydrogen carbonate; Hydrogen Ion; Phosphate; Propionic acid; Propionyl-CoA; Protein; R-Methylmalonyl-CoA; S-Methylmalonyl-CoA; Succinic acid; Succinyl-CoA

Pathway: Propanoyl-CoA Degradation (SMP0478857)